Succinyl-CoA degradation in Lepidothrix coronata

Class: Ketone metabolism. Proteins placed by automatic annotation (unreviewed entries).

Sub-pathway: acetoacetyl-CoA from succinyl-CoA
Step 1 of 1: 3-oxoacid CoA-transferase (EC 2.8.3.5). Genes: OXCT1 (A0A6J0HZY8)
  a 3-oxo acid + succinyl-CoA = a 3-oxoacyl-CoA + succinate [RHEA:24564]
  acetoacetate + succinyl-CoA = acetoacetyl-CoA + succinate [RHEA:25480]
